Biotin biosynthesis in Rickettsia prowazekii Madrid E

Genome GCF_000195735.1 (Alphaproteobacteria); 3 of 8 orthologous groups present.

- UbiE, Ubiquinone/menaquinone biosynthesis C-methylase UbiE/MenG (COG2226): RP_RS02320 (WP_268966454.1, 239 aa), RP_RS03460 (WP_004599522.1, 248 aa)
- BioF, 7-keto-8-aminopelargonate synthetase (COG0156; EC 2.3.1.47): RP_RS04325 (WP_004596804.1, 414 aa)
  6-carboxyhexanoyl-[ACP] + L-alanine + H(+) = (8S)-8-amino-7-oxononanoate + holo-[ACP] + CO2
- BirA2, Biotin-protein ligase (COG0340; EC 6.3.4.15): RP_RS02685 (WP_014411716.1, 262 aa)
  biotin + L-lysyl-[protein] + ATP = N(6)-biotinyl-L-lysyl-[protein] + AMP + diphosphate + H(+)
Not found in this genome: CypX (COG2124), BioW (COG1424), BioA (COG0161), BioD (COG0132), BioB (COG0502)
